One subsystem of EMBL GEMs Kribbia dieselivorans NBRC 106261, a genome-scale metabolic model of Kribbia dieselivorans NBRC 106261: 110 reactions and 41 genes.
The model file names no subsystems; reactions are grouped by the subsystem or pathway that their identifiers have in BiGG, VMH, KEGG or MetaCyc, so a group may be only a fragment of its pathway.

1. 3-oxoacyl-[acyl-carrier-protein] reductase (n-C4:0), EC 1.1.1.100
   Acetoacetyl-ACP + H+ + NADPH <-> (3R)-3-Hydroxyacyl-[acyl-carrier protein] + NADP+  (cytosol)
   Genes: WP_068395980.1 or WP_068396256.1 or WP_068396262.1 or WP_068399783.1

2. 3-hydroxyacyl-[acyl-carrier-protein] dehydratase (n-C4:0), EC 4.2.1.58
   (3R)-3-Hydroxyacyl-[acyl-carrier protein] -> But-2-enoyl-[acyl-carrier protein] + H2O  (cytosol)

3. Enoyl-[acyl-carrier-protein] reductase (NADH) (n-C4:0), EC 2.3.1.-
   But-2-enoyl-[acyl-carrier protein] + H+ + NADH -> Butyryl-ACP (n-C4:0ACP) + NAD+  (cytosol)
   Genes: WP_068402236.1

4. 3-oxoacyl-[acyl-carrier-protein] synthase (n-C6:0), EC 2.3.1.86
   Butyryl-ACP (n-C4:0ACP) + H+ + Malonyl-[acyl-carrier protein] -> 3-Oxohexanoyl-[acyl-carrier protein] + Acyl carrier protein + CO2  (cytosol)
   Genes: WP_068396453.1 or WP_068401579.1

5. 3-oxoacyl-[acyl-carrier-protein] reductase (n-C6:0), EC 2.3.1.86
   3-Oxohexanoyl-[acyl-carrier protein] + H+ + NADPH <-> (R)-3-Hydroxyhexanoyl-[acyl-carrier protein] + NADP+  (cytosol)
   Genes: WP_068395980.1 or WP_068396256.1 or WP_068396262.1 or WP_068399783.1

6. 3-hydroxyacyl-[acyl-carrier-protein] dehydratase (n-C6:0), EC 4.2.1.59
   (R)-3-Hydroxyhexanoyl-[acyl-carrier protein] -> H2O + Trans-Hex-2-enoyl-[acyl-carrier protein]  (cytosol)

7. Enoyl-[acyl-carrier-protein] reductase (NADH) (n-C6:0), EC 2.3.1.-
   H+ + NADH + Trans-Hex-2-enoyl-[acyl-carrier protein] -> Hexanoyl-ACP (n-C6:0ACP) + NAD+  (cytosol)
   Genes: WP_068402236.1

8. 3-oxoacyl-[acyl-carrier-protein] synthase (n-C8:0), EC 2.3.1.86
   H+ + Hexanoyl-ACP (n-C6:0ACP) + Malonyl-[acyl-carrier protein] -> 3-Oxooctanoyl-[acyl-carrier protein] + Acyl carrier protein + CO2  (cytosol)
   Genes: WP_068396453.1 or WP_068401579.1

9. 3-oxoacyl-[acyl-carrier-protein] reductase (n-C8:0), EC 2.3.1.86
   3-Oxooctanoyl-[acyl-carrier protein] + H+ + NADPH <-> (R)-3-Hydroxyoctanoyl-[acyl-carrier protein] + NADP+  (cytosol)
   Genes: WP_068395980.1 or WP_068396256.1 or WP_068396262.1 or WP_068399783.1

10. 3-hydroxyacyl-[acyl-carrier-protein] dehydratase (n-C8:0), EC 4.2.1.59
   (R)-3-Hydroxyoctanoyl-[acyl-carrier protein] -> H2O + Trans-Oct-2-enoyl-[acyl-carrier protein]  (cytosol)

11. Enoyl-[acyl-carrier-protein] reductase (NADH) (n-C8:0), EC 2.3.1.-
   H+ + NADH + Trans-Oct-2-enoyl-[acyl-carrier protein] -> NAD+ + Octanoyl-ACP (n-C8:0ACP)  (cytosol)
   Genes: WP_068402236.1

12. 3-oxoacyl-[acyl-carrier-protein] synthase (n-C10:0), EC 2.3.1.86
   H+ + Malonyl-[acyl-carrier protein] + Octanoyl-ACP (n-C8:0ACP) -> 3-Oxodecanoyl-[acyl-carrier protein] + Acyl carrier protein + CO2  (cytosol)
   Genes: WP_068396453.1 or WP_068401579.1

13. 3-oxoacyl-[acyl-carrier-protein] reductase (n-C10:0), EC 2.3.1.86
   3-Oxodecanoyl-[acyl-carrier protein] + H+ + NADPH <-> (R)-3-Hydroxydecanoyl-[acyl-carrier protein] + NADP+  (cytosol)
   Genes: WP_068395980.1 or WP_068396256.1 or WP_068396262.1 or WP_068399783.1

14. 3-hydroxyacyl-[acyl-carrier-protein] dehydratase (n-C10:0), EC 4.2.1.59
   (R)-3-Hydroxydecanoyl-[acyl-carrier protein] -> H2O + Trans-Dec-2-enoyl-[acyl-carrier protein]  (cytosol)

15. Enoyl-[acyl-carrier-protein] reductase (NADH) (n-C10:0), EC 2.3.1.-
   H+ + NADH + Trans-Dec-2-enoyl-[acyl-carrier protein] -> Decanoyl-ACP (n-C10:0ACP) + NAD+  (cytosol)
   Genes: WP_068402236.1

16. 3-oxoacyl-[acyl-carrier-protein] synthase (n-C12:0), EC 2.3.1.86
   Decanoyl-ACP (n-C10:0ACP) + H+ + Malonyl-[acyl-carrier protein] -> 3-Oxododecanoyl-[acyl-carrier protein] + Acyl carrier protein + CO2  (cytosol)
   Genes: WP_068396453.1 or WP_068401579.1

17. 3-oxoacyl-[acyl-carrier-protein] reductase (n-C12:0), EC 2.3.1.86
   3-Oxododecanoyl-[acyl-carrier protein] + H+ + NADPH <-> (R)-3-Hydroxydodecanoyl-[acyl-carrier protein] + NADP+  (cytosol)
   Genes: WP_068395980.1 or WP_068396256.1 or WP_068396262.1 or WP_068399783.1

18. 3-hydroxyacyl-[acyl-carrier-protein] dehydratase (n-C12:0), EC 4.2.1.59
   (R)-3-Hydroxydodecanoyl-[acyl-carrier protein] -> H2O + Trans-Dodec-2-enoyl-[acyl-carrier protein]  (cytosol)

19. Enoyl-[acyl-carrier-protein] reductase (NADH) (n-C12:0), EC 2.3.1.-
   H+ + NADH + Trans-Dodec-2-enoyl-[acyl-carrier protein] -> Dodecanoyl-ACP (n-C12:0ACP) + NAD+  (cytosol)
   Genes: WP_068402236.1

20. 3-oxoacyl-[acyl-carrier-protein] synthase (n-C14:0), EC 2.3.1.86
   Dodecanoyl-ACP (n-C12:0ACP) + H+ + Malonyl-[acyl-carrier protein] -> 3-Oxotetradecanoyl-[acyl-carrier protein] + Acyl carrier protein + CO2  (cytosol)
   Genes: WP_068396453.1 or WP_068401579.1

21. 3-oxoacyl-[acyl-carrier-protein] reductase (n-C14:0), EC 2.3.1.86
   3-Oxotetradecanoyl-[acyl-carrier protein] + H+ + NADPH <-> (R)-3-Hydroxytetradecanoyl-[acyl-carrier protein] + NADP+  (cytosol)
   Genes: WP_068395980.1 or WP_068396256.1 or WP_068396262.1 or WP_068399783.1

22. 3-hydroxyacyl-[acyl-carrier-protein] dehydratase (n-C14:0), EC 4.2.1.59
   (R)-3-Hydroxytetradecanoyl-[acyl-carrier protein] -> H2O + Trans-Tetradec-2-enoyl-[acyl-carrier protein]  (cytosol)

23. Enoyl-[acyl-carrier-protein] reductase (NADH) (n-C14:0), EC 2.3.1.-
   H+ + NADH + Trans-Tetradec-2-enoyl-[acyl-carrier protein] -> Myristoyl-ACP (n-C14:0ACP) + NAD+  (cytosol)
   Genes: WP_068402236.1

24. 3-oxoacyl-[acyl-carrier-protein] synthase (n-C16:0), EC 2.3.1.86
   H+ + Malonyl-[acyl-carrier protein] + Myristoyl-ACP (n-C14:0ACP) -> 3-Oxohexadecanoyl-[acyl-carrier protein] + Acyl carrier protein + CO2  (cytosol)
   Genes: WP_068396453.1 or WP_068401579.1

25. 3-oxoacyl-[acyl-carrier-protein] reductase (n-C16:0), EC 2.3.1.86
   3-Oxohexadecanoyl-[acyl-carrier protein] + H+ + NADPH <-> R-3-hydroxypalmitoyl-[acyl-carrier protein] + NADP+  (cytosol)
   Genes: WP_068395980.1 or WP_068396256.1 or WP_068396262.1 or WP_068399783.1

26. 3-hydroxyacyl-[acyl-carrier-protein] dehydratase (n-C16:0), EC 4.2.1.59
   R-3-hydroxypalmitoyl-[acyl-carrier protein] -> H2O + Trans-Hexadec-2-enoyl-[acyl-carrier protein]  (cytosol)

27. Enoyl-[acyl-carrier-protein] reductase (NADH) (n-C16:0), EC 1.3.1.9
   H+ + NADH + Trans-Hexadec-2-enoyl-[acyl-carrier protein] -> NAD+ + Palmitoyl-ACP (n-C16:0ACP)  (cytosol)
   Genes: WP_068402236.1

28. 3-oxoacyl-[acyl-carrier-protein] synthase (n-C18:0), EC 2.3.1.41
   H+ + Malonyl-[acyl-carrier protein] + Palmitoyl-ACP (n-C16:0ACP) -> 3-Oxooctadecanoyl-[acyl-carrier protein] + Acyl carrier protein + CO2  (cytosol)
   Genes: WP_068396453.1 or WP_068401579.1

29. 3-oxoacyl-[acyl-carrier-protein] reductase (n-C18:0), EC 1.1.1.100
   3-Oxooctadecanoyl-[acyl-carrier protein] + H+ + NADPH <-> (R)-3-Hydroxyoctadecanoyl-[acyl-carrier protein] + NADP+  (cytosol)
   Genes: WP_068395980.1 or WP_068396256.1 or WP_068396262.1 or WP_068399783.1

30. 3-hydroxyacyl-[acyl-carrier-protein] dehydratase (n-C18:0), EC 4.2.1.61
   (R)-3-Hydroxyoctadecanoyl-[acyl-carrier protein] -> H2O + Trans-octadec-2-enoyl-[acyl-carrier protein]  (cytosol)

31. Enoyl-[acyl-carrier-protein] reductase (NADH) (n-C18:0), EC 1.3.1.9
   H+ + NADH + Trans-octadec-2-enoyl-[acyl-carrier protein] -> NAD+ + Octadecanoyl-ACP (n-C18:0ACP)  (cytosol)
   Genes: WP_068402236.1

32. Acyl-[acyl-carrier-protein] synthetase  (n-C14:1), EC 6.2.1.20
   Acyl carrier protein + ATP + Tetradecenoate (n-C14:1) -> AMP + Diphosphate + Cis-tetradec-7-enoyl-[acyl-carrier protein] (n-C14:1)  (cytosol)

33. 3-oxoacyl-[acyl-carrier-protein] synthase (n-C16:1), EC 2.3.1.41
   H+ + Malonyl-[acyl-carrier protein] + Cis-tetradec-7-enoyl-[acyl-carrier protein] (n-C14:1) -> 3-oxo-cis-palm-9-eoyl-[acyl-carrier protein] + Acyl carrier protein + CO2  (cytosol)
   Genes: WP_068401579.1

34. 3-oxoacyl-[acyl-carrier-protein] reductase (n-C16:1), EC 1.1.1.100
   3-oxo-cis-palm-9-eoyl-[acyl-carrier protein] + H+ + NADPH -> (R)-3-hydroxy-cis-palm-9-eoyl-[acyl-carrier protein] + NADP+  (cytosol)
   Genes: WP_068395980.1 or WP_068396256.1 or WP_068396262.1 or WP_068399783.1

35. 3-hydroxyacyl-[acyl-carrier-protein] dehydratase (n-C16:1), EC 4.2.1.61
   (R)-3-hydroxy-cis-palm-9-eoyl-[acyl-carrier protein] -> H2O + Trans-3-cis-9-palmitoleoyl-[acyl-carrier protein]  (cytosol)

36. Enoyl-[acyl-carrier-protein] reductase (NADH) (n-C16:1), EC 1.3.1.9
   H+ + NADH + Trans-3-cis-9-palmitoleoyl-[acyl-carrier protein] -> Cis-hexadec-9-enoyl-[acyl-carrier protein] (n-C16:1) + NAD+  (cytosol)
   Genes: WP_068402236.1

37. 3-oxoacyl-[acyl-carrier-protein] synthase (n-C18:1), EC 2.3.1.179
   H+ + Cis-hexadec-9-enoyl-[acyl-carrier protein] (n-C16:1) + Malonyl-[acyl-carrier protein] -> 3-oxo-cis-vacc-11-enoyl-[acyl-carrier protein] + Acyl carrier protein + CO2  (cytosol)
   Genes: WP_068396453.1 or WP_068401579.1

38. 3-oxoacyl-[acyl-carrier-protein] reductase (n-C18:1), EC 1.1.1.100
   3-oxo-cis-vacc-11-enoyl-[acyl-carrier protein] + H+ + NADPH -> (R)-3-hydroxy-cis-vacc-11-enoyl-[acyl-carrier protein] + NADP+  (cytosol)
   Genes: WP_068395980.1 or WP_068396256.1 or WP_068396262.1 or WP_068399783.1

39. 3-hydroxyacyl-[acyl-carrier-protein] dehydratase (n-C18:1), EC 4.2.1.61
   (R)-3-hydroxy-cis-vacc-11-enoyl-[acyl-carrier protein] -> H2O + Trans-3-cis-11-vacceoyl-[acyl-carrier protein]  (cytosol)

40. Enoyl-[acyl-carrier-protein] reductase (NADH) (n-C18:1), EC 1.3.1.9
   H+ + NADH + Trans-3-cis-11-vacceoyl-[acyl-carrier protein] -> NAD+ + Cis-octadec-11-enoyl-[acyl-carrier protein] (n-C18:1)  (cytosol)
   Genes: WP_068402236.1

41. Acyl-[acyl-carrier-protein] synthetase  (n-C10:0), EC 6.2.1.20
   Acyl carrier protein + ATP + Decanoate (n-C10:0) -> AMP + Decanoyl-ACP (n-C10:0ACP) + Diphosphate  (cytosol)

42. Acyl-[acyl-carrier-protein] synthetase  (n-C8:0), EC 6.2.1.
   Acyl carrier protein + ATP + Octanoate (n-C8:0) -> AMP + Octanoyl-ACP (n-C8:0ACP) + Diphosphate  (cytosol)

43. Trans-2-decenoyl-ACP isomerase
   Trans-Dec-2-enoyl-[acyl-carrier protein] <-> Cis-dec-3-enoyl-[acyl-carrier protein] (n-C10:1)  (cytosol)

44. 3-oxoacyl-[acyl-carrier-protein] synthase (n-C12:1), EC 2.3.1.41
   Cis-dec-3-enoyl-[acyl-carrier protein] (n-C10:1) + H+ + Malonyl-[acyl-carrier protein] -> 3-oxo-cis-dodec-5-enoyl-[acyl-carrier protein] + Acyl carrier protein + CO2  (cytosol)
   Genes: WP_068401579.1

45. 3-oxoacyl-[acyl-carrier-protein] reductase (n-C12:1), EC 1.1.1.100
   3-oxo-cis-dodec-5-enoyl-[acyl-carrier protein] + H+ + NADPH -> (R)-3-hydroxy-cis-dodec-5-enoyl-[acyl-carrier protein] + NADP+  (cytosol)
   Genes: WP_068395980.1 or WP_068396256.1 or WP_068396262.1 or WP_068399783.1

46. 3-hydroxyacyl-[acyl-carrier-protein] dehydratase (n-C12:1), EC 4.2.1.61
   (R)-3-hydroxy-cis-dodec-5-enoyl-[acyl-carrier protein] -> H2O + Trans-3-cis-5-dodecenoyl-[acyl-carrier protein]  (cytosol)

47. Enoyl-[acyl-carrier-protein] reductase (NADH) (n-C12:1), EC 1.3.1.9
   H+ + NADH + Trans-3-cis-5-dodecenoyl-[acyl-carrier protein] -> Cis-dodec-5-enoyl-[acyl-carrier protein] (n-C12:1) + NAD+  (cytosol)
   Genes: WP_068402236.1

48. 3-oxoacyl-[acyl-carrier-protein] synthase (n-C14:1), EC 2.3.1.41
   Cis-dodec-5-enoyl-[acyl-carrier protein] (n-C12:1) + H+ + Malonyl-[acyl-carrier protein] -> 3-oxo-cis-myristol-7-eoyl-[acyl-carrier protein] + Acyl carrier protein + CO2  (cytosol)
   Genes: WP_068401579.1

49. 3-oxoacyl-[acyl-carrier-protein] reductase (n-C14:1), EC 1.1.1.100
   3-oxo-cis-myristol-7-eoyl-[acyl-carrier protein] + H+ + NADPH -> (R)-3-hydroxy-cis-myristol-7-eoyl-[acyl-carrier protein] + NADP+  (cytosol)
   Genes: WP_068395980.1 or WP_068396256.1 or WP_068396262.1 or WP_068399783.1

50. 3-hydroxyacyl-[acyl-carrier-protein] dehydratase (n-C14:1), EC 4.2.1.61
   (R)-3-hydroxy-cis-myristol-7-eoyl-[acyl-carrier protein] -> H2O + Trans-3-cis-7-myristoleoyl-[acyl-carrier protein]  (cytosol)

51. Enoyl-[acyl-carrier-protein] reductase (NADH) (n-C14:1), EC 1.3.1.9
   H+ + NADH + Trans-3-cis-7-myristoleoyl-[acyl-carrier protein] -> NAD+ + Cis-tetradec-7-enoyl-[acyl-carrier protein] (n-C14:1)  (cytosol)
   Genes: WP_068402236.1

52. D-alanine-D-alanine ligase (reversible), EC 6.3.2.4
   2 D-Alanine + ATP <-> ADP + D-Alanyl-D-alanine + H+ + Phosphate  (cytosol)
   Genes: WP_068400573.1

53. UDP-N-acetylmuramoyl-L-alanyl-D-glutamyl-meso-2,6-diaminopimeloyl-D-alanyl-D-alanine synthetase, EC 6.3.2.10
   D-Alanyl-D-alanine + ATP + UDP-N-acetylmuramoyl-L-alanyl-D-gamma-glutamyl-meso-2,6-diaminopimelate -> ADP + H+ + Phosphate + UDP-N-acetylmuramoyl-L-alanyl-D-glutamyl-meso-2,6-diaminopimeloyl-D-alanyl-D-alanine  (cytosol)

54. Phospho-N-acetylmuramoyl-pentapeptide-transferase (meso-2,6-diaminopimelate), EC 2.7.8.13
   Undecaprenyl phosphate + UDP-N-acetylmuramoyl-L-alanyl-D-glutamyl-meso-2,6-diaminopimeloyl-D-alanyl-D-alanine -> Undecaprenyl-diphospho-N-acetylmuramoyl-L-alanyl-D-glutamyl-meso-2,6-diaminopimeloyl-D-alanyl-D-alanine + UMP  (cytosol)
   Genes: WP_068403276.1

55. UDP-N-acetylglucosamine-N-acetylmuramyl-(pentapeptide)pyrophosphoryl-undecaprenol N-acetylglucosamine transferase, EC 2.4.1.227
   UDP-N-acetyl-D-glucosamine + Undecaprenyl-diphospho-N-acetylmuramoyl-L-alanyl-D-glutamyl-meso-2,6-diaminopimeloyl-D-alanyl-D-alanine -> H+ + Undecaprenyl-diphospho-N-acetylmuramoyl-(N-acetylglucosamine)-L-ala-D-glu-meso-2,6-diaminopimeloyl-D-ala-D-ala + UDP  (cytosol)
   Genes: WP_068403280.1

56. PBP substrate translocator
   Undecaprenyl-diphospho-N-acetylmuramoyl-(N-acetylglucosamine)-L-ala-D-glu-meso-2,6-diaminopimeloyl-D-ala-D-ala [cytosol] <-> Undecaprenyl-diphospho-N-acetylmuramoyl-(N-acetylglucosamine)-L-ala-D-glu-meso-2,6-diaminopimeloyl-D-ala-D-ala [extracellular space]
   Genes: WP_068399457.1

57. Murein polymerizing transglycosylase 2 (three linked units)
   Two linked disacharide pentapeptide murein units (uncrosslinked, middle of chain) + Undecaprenyl-diphospho-N-acetylmuramoyl-(N-acetylglucosamine)-L-ala-D-glu-meso-2,6-diaminopimeloyl-D-ala-D-ala -> H+ + Three linked disacharide pentapeptide murein units (uncrosslinked, middle of chain) + Undecaprenyl diphosphate  (extracellular space)
   Genes: WP_068399092.1

58. Murein crosslinking transpeptidase 1A:(A2pm->D-ala) (periplasm)
   Three linked disacharide pentapeptide murein units (uncrosslinked, middle of chain) -> 2 D-Alanine + Three disacharide linked murein units (pentapeptide crosslinked tetrapeptide (A2pm->D-ala) tetrapeptide corsslinked tetrapeptide (A2pm->D-ala)) (middle of chain)  (extracellular space)
   Genes: WP_068399092.1

59. Murein polymerizing transglycosylase
   2 Undecaprenyl-diphospho-N-acetylmuramoyl-(N-acetylglucosamine)-L-ala-D-glu-meso-2,6-diaminopimeloyl-D-ala-D-ala -> 2 H+ + Two linked disacharide pentapeptide murein units (uncrosslinked, middle of chain) + 2 Undecaprenyl diphosphate  (extracellular space)
   Genes: WP_068399092.1

60. Murein crosslinking transpeptidase 1A:(A2pm->D-ala) (periplasm)
   Two linked disacharide pentapeptide murein units (uncrosslinked, middle of chain) -> D-Alanine + Two disacharide linked murein units, pentapeptide crosslinked tetrapeptide (A2pm->D-ala) (middle of chain)  (extracellular space)
   Genes: WP_068399092.1

61. Murein crosslinking transpeptidase 1B:(A2pm->A2pm) (periplasm)
   Two linked disacharide pentapeptide murein units (uncrosslinked, middle of chain) -> D-Alanyl-D-alanine + Two disacharide linked murein units, pentapeptide corsslinked tripeptide (A2pm->A2pm) (middle of chain)  (extracellular space)
   Genes: WP_068399092.1

62. Ethanolamine ammonia-lyase, EC 4.3.1.7
   Ethanolamine -> Acetaldehyde + Ammonium  (cytosol)

63. Fatty-acid-CoA ligase (decanoate transport via vectoral Co-A coupling)
   ATP [cytosol] + CoA [cytosol] + Decanoate (n-C10:0) [periplasm] + H+ [periplasm] -> AMP [cytosol] + Decanoyl-CoA (n-C10:0CoA) [cytosol] + H+ [cytosol] + Diphosphate [cytosol]
   Genes: WP_068398587.1 or WP_068398897.1 or WP_068399129.1 or WP_068399787.1 or WP_068400346.1 or WP_068401818.1 or WP_068402041.1

64. Fatty-acid-CoA thioesterase (decanoate), EC 3.1.2.2
   Decanoyl-CoA (n-C10:0CoA) + H2O -> CoA + Decanoate (n-C10:0) + H+  (cytosol)
   Genes: WP_068398546.1

65. Fatty-acid-CoA ligase (dodecanoate transport via vectoral Co-A coupling)
   ATP [cytosol] + CoA [cytosol] + Dodecanoate (n-C12:0) [periplasm] + H+ [periplasm] -> AMP [cytosol] + Dodecanoyl-CoA (n-C12:0CoA) [cytosol] + H+ [cytosol] + Diphosphate [cytosol]
   Genes: WP_068398587.1 or WP_068398897.1 or WP_068399129.1 or WP_068399787.1 or WP_068400346.1 or WP_068401818.1 or WP_068402041.1

66. Fatty-acid-CoA thioesterase (dodecanoate), EC 3.1.2.2
   Dodecanoyl-CoA (n-C12:0CoA) + H2O -> CoA + Dodecanoate (n-C12:0) + H+  (cytosol)
   Genes: WP_068398546.1

67. Fatty-acid-CoA ligase (tetradecanoate transport via vectoral Co-A coupling)
   ATP [cytosol] + CoA [cytosol] + H+ [periplasm] + Tetradecanoate (n-C14:0) [periplasm] -> AMP [cytosol] + H+ [cytosol] + Diphosphate [cytosol] + Tetradecanoyl-CoA (n-C14:0CoA) [cytosol]
   Genes: WP_068398587.1 or WP_068398897.1 or WP_068399129.1 or WP_068399787.1 or WP_068400346.1 or WP_068401818.1 or WP_068402041.1

68. Fatty-acid-CoA thioesterase (tetradecanoate), EC 3.1.2.2
   H2O + Tetradecanoyl-CoA (n-C14:0CoA) -> CoA + H+ + Tetradecanoate (n-C14:0)  (cytosol)
   Genes: WP_068398216.1 or WP_068398546.1 or WP_083542356.1

69. Fatty-acid-CoA ligase (tetradecenoate transport via vectoral Co-A coupling)
   ATP [cytosol] + CoA [cytosol] + H+ [periplasm] + Tetradecenoate (n-C14:1) [periplasm] -> AMP [cytosol] + H+ [cytosol] + Diphosphate [cytosol] + Tetradecenoyl-CoA (n-C14:1CoA) [cytosol]
   Genes: WP_068398587.1 or WP_068399129.1 or WP_068399787.1 or WP_068400346.1 or WP_068401818.1 or WP_068402041.1

70. Fatty-acid-CoA thioesterase (tetradecenoate)
   H2O + Tetradecenoyl-CoA (n-C14:1CoA) -> CoA + H+ + Tetradecenoate (n-C14:1)  (cytosol)
   Genes: WP_068398546.1

71. Fatty-acid-CoA ligase (hexadecanoate transport via vectoral Co-A coupling)
   ATP [cytosol] + CoA [cytosol] + H+ [periplasm] + Hexadecanoate (n-C16:0) [periplasm] -> AMP [cytosol] + H+ [cytosol] + Palmitoyl-CoA (n-C16:0CoA) [cytosol] + Diphosphate [cytosol]
   Genes: WP_068398587.1 or WP_068398897.1 or WP_068399129.1 or WP_068399787.1 or WP_068400346.1 or WP_068401818.1 or WP_068402041.1

72. Fatty-acid-CoA thioesterase (hexadecanoate), EC 3.1.2.22
   H2O + Palmitoyl-CoA (n-C16:0CoA) -> CoA + H+ + Hexadecanoate (n-C16:0)  (cytosol)
   Genes: WP_068398216.1 or WP_068398546.1 or WP_083542356.1

73. Fatty-acid-CoA ligase (hexadecenoate transport via vectoral Co-A coupling)
   ATP [cytosol] + CoA [cytosol] + H+ [periplasm] + Hexadecenoate (n-C16:1) [periplasm] -> AMP [cytosol] + H+ [cytosol] + Hexadecenoyl-CoA (n-C16:1CoA) [cytosol] + Diphosphate [cytosol]
   Genes: WP_068398587.1 or WP_068399129.1 or WP_068399787.1 or WP_068400346.1 or WP_068401818.1 or WP_068402041.1

74. Fatty-acid-CoA thioesterase (hexadecenoate)
   H2O + Hexadecenoyl-CoA (n-C16:1CoA) -> CoA + H+ + Hexadecenoate (n-C16:1)  (cytosol)
   Genes: WP_068398546.1 or WP_083542356.1

75. Fatty-acid-CoA ligase (octadecanoate transport via vectoral Co-A coupling)
   ATP [cytosol] + CoA [cytosol] + H+ [periplasm] + Octadecanoate (n-C18:0) [periplasm] -> AMP [cytosol] + H+ [cytosol] + Diphosphate [cytosol] + Stearoyl-CoA (n-C18:0CoA) [cytosol]
   Genes: WP_068398587.1 or WP_068399129.1 or WP_068399787.1 or WP_068400346.1 or WP_068401818.1 or WP_068402041.1

76. Fatty-acid-CoA thioesterase (octadecanoate), EC 3.1.2.2
   H2O + Stearoyl-CoA (n-C18:0CoA) -> CoA + H+ + Octadecanoate (n-C18:0)  (cytosol)
   Genes: WP_068398216.1 or WP_068398546.1

77. Fatty-acid-CoA ligase (octadecenoate transport via vectoral Co-A coupling)
   ATP [cytosol] + CoA [cytosol] + H+ [periplasm] + Octadecenoate (n-C18:1) [periplasm] -> AMP [cytosol] + H+ [cytosol] + Octadecenoyl-CoA (n-C18:1CoA) [cytosol] + Diphosphate [cytosol]
   Genes: WP_068398587.1 or WP_068399129.1 or WP_068399787.1 or WP_068400346.1 or WP_068401818.1 or WP_068402041.1

78. Fatty-acid-CoA thioesterase (octadecenoate)
   H2O + Octadecenoyl-CoA (n-C18:1CoA) -> CoA + H+ + Octadecenoate (n-C18:1)  (cytosol)
   Genes: WP_068398546.1

79. Fatty-acid-CoA ligase (hexanoate transport via vectoral Co-A coupling)
   ATP [cytosol] + CoA [cytosol] + H+ [periplasm] + Hexanoate (n-C6:0) [periplasm] -> AMP [cytosol] + H+ [cytosol] + Hexanoyl-CoA (n-C6:0CoA) [cytosol] + Diphosphate [cytosol]
   Genes: WP_068398587.1 or WP_068398897.1 or WP_068399129.1 or WP_068399787.1 or WP_068400346.1 or WP_068401818.1 or WP_068402041.1

80. Fatty-acid-CoA thioesterase (hexanoate)
   H2O + Hexanoyl-CoA (n-C6:0CoA) -> CoA + H+ + Hexanoate (n-C6:0)  (cytosol)
   Genes: WP_068398546.1

81. Fatty-acid-CoA ligase (octanoate transport via vectoral Co-A coupling)
   ATP [cytosol] + CoA [cytosol] + H+ [periplasm] + Octanoate (n-C8:0) [periplasm] -> AMP [cytosol] + H+ [cytosol] + Octanoyl-CoA (n-C8:0CoA) [cytosol] + Diphosphate [cytosol]
   Genes: WP_068398587.1 or WP_068398897.1 or WP_068399129.1 or WP_068399787.1 or WP_068400346.1 or WP_068401818.1 or WP_068402041.1

82. Fatty-acid-CoA thioesterase (octanoate)
   H2O + Octanoyl-CoA (n-C8:0CoA) -> CoA + H+ + Octanoate (n-C8:0)  (cytosol)
   Genes: WP_068398546.1

83. Glucosamine-1-phosphate N-acetyltransferase, EC 2.3.1.157
   Acetyl-CoA + D-Glucosamine 1-phosphate -> N-Acetyl-D-glucosamine 1-phosphate + CoA + H+  (cytosol)
   Genes: WP_083542402.1

84. UDP-N-acetylglucosamine diphosphorylase, EC 2.7.7.23
   N-Acetyl-D-glucosamine 1-phosphate + H+ + UTP -> Diphosphate + UDP-N-acetyl-D-glucosamine  (cytosol)
   Genes: WP_083542402.1

85. UDP-N-acetylglucosamine 1-carboxyvinyltransferase, EC 2.5.1.7
   Phosphoenolpyruvate + UDP-N-acetyl-D-glucosamine -> Phosphate + UDP-N-acetyl-3-O-(1-carboxyvinyl)-D-glucosamine  (cytosol)
   Genes: WP_068395829.1

86. UDP-N-acetylenolpyruvoylglucosamine reductase, EC 1.3.1.98
   H+ + NADPH + UDP-N-acetyl-3-O-(1-carboxyvinyl)-D-glucosamine -> NADP+ + UDP-N-acetylmuramate  (cytosol)
   Genes: WP_068402075.1

87. UDP-N-acetylmuramoyl-L-alanine synthetase, EC 6.3.2.8
   L-Alanine + ATP + UDP-N-acetylmuramate -> ADP + H+ + Phosphate + UDP-N-acetylmuramoyl-L-alanine  (cytosol)
   Genes: WP_083542544.1

88. UDP-N-acetylmuramoyl-L-alanyl-D-glutamate synthetase, EC 6.3.2.9
   ATP + D-Glutamate + UDP-N-acetylmuramoyl-L-alanine -> ADP + H+ + Phosphate + UDP-N-acetylmuramoyl-L-alanyl-D-glutamate  (cytosol)
   Genes: WP_068403278.1

89. UDP-N-acetylmuramoyl-L-alanyl-D-glutamyl-meso-2,6-diaminopimelate synthetase, EC 6.3.2.13
   Meso-2,6-Diaminoheptanedioate + ATP + UDP-N-acetylmuramoyl-L-alanyl-D-glutamate -> ADP + H+ + Phosphate + UDP-N-acetylmuramoyl-L-alanyl-D-gamma-glutamyl-meso-2,6-diaminopimelate  (cytosol)
   Genes: WP_068402409.1 or WP_083542533.1

90. Alpha-D-glucose cytidylyltransferase, EC 2.7.7.33
   CTP + D-Glucose 1-phosphate + H+ <-> Diphosphate + CDP-glucose  (cytosol)

91. CDP glucose 4 6 dehydratase, EC 4.2.1.45
   CDP-glucose -> H2O + CDP-4-dehydro-6-deoxy-D-glucose  (cytosol)

92. CDP 4 dehydro 6 deoxyglucose reductase
   H+ + NADH + CDP-4-dehydro-6-deoxy-D-glucose -> H2O + NAD+ + CDP-4-dehydro-3-6-dideoxy-D-glucose  (cytosol)

93. CDP abequose synthase
   H+ + NADH + CDP-4-dehydro-3-6-dideoxy-D-glucose -> NAD+ + CDP-abequose  (cytosol)

94. Abequosyl transferase
   CDP-abequose + Undecaprenyl diphosphate galactose-rhamnose-mannose -> CDP + H+ + Undecaprenyl diphosphate galactose-rhamnose-mannose-abequose  (cytosol)

95. O-antigen Acetyl-Transferase
   Acetyl-CoA + Undecaprenyl diphosphate galactose-rhamnose-mannose-abequose -> CoA + Undecaprenyl diphosphate galactose-rhamnose-mannose-abequose-acetyl  (cytosol)

96. Glucose-1-phosphate thymidylyltransferase, EC 2.7.7.24
   DTTP + D-Glucose 1-phosphate + H+ -> DTDPglucose + Diphosphate  (cytosol)
   Genes: WP_068397076.1

97. DTDPglucose 4,6-dehydratase, EC 4.2.1.46
   DTDPglucose -> DTDP-4-dehydro-6-deoxy-D-glucose + H2O  (cytosol)
   Genes: WP_068397047.1

98. DTDP-4-dehydrorhamnose 3,5-epimerase, EC 5.1.3.13
   DTDP-4-dehydro-6-deoxy-D-glucose -> DTDP-4-dehydro-6-deoxy-L-mannose  (cytosol)

99. DTDP-4-dehydrorhamnose reductase, EC 1.1.1.133
   DTDP-4-dehydro-6-deoxy-L-mannose + H+ + NADPH -> DTDP-L-rhamnose + NADP+  (cytosol)
   Genes: WP_068397050.1

100. Rhamnosyl transferase
   DTDP-L-rhamnose + Undecaprenyl diphosphate galactose -> DTDP + H+ + Undecaprenyl diphosphate galactose-rhamnose  (cytosol)

101. Mannosyl transferase
   GDP-D-mannose + Undecaprenyl diphosphate galactose-rhamnose -> GDP + H+ + Undecaprenyl diphosphate galactose-rhamnose-mannose  (cytosol)

102. UTP-glucose-1-phosphate uridylyltransferase (irreversible), EC 2.7.7.9
   D-Glucose 1-phosphate + H+ + UTP -> Diphosphate + UDPglucose  (cytosol)
   Genes: WP_068403029.1

103. UDPglucose 6-dehydrogenase, EC 1.1.1.22
   H2O + 2 NAD+ + UDPglucose -> 3 H+ + 2 NADH + UDP-D-glucuronate  (cytosol)
   Genes: WP_068402905.1 or WP_068403236.1

104. Glutamine-fructose-6-phosphate transaminase, EC 2.6.1.16
   D-Fructose 6-phosphate + L-Glutamine -> D-Glucosamine 6-phosphate + L-Glutamate  (cytosol)
   Genes: WP_068403318.1

105. Phosphoglucosamine mutase, EC 5.4.2.10
   D-Glucosamine 1-phosphate <-> D-Glucosamine 6-phosphate  (cytosol)

106. Glutamate racemase, EC 5.1.1.3
   D-Glutamate <-> L-Glutamate  (cytosol)
   Genes: WP_068398561.1

107. Mannose-1-phosphate guanylyltransferase (GDP), EC 2.7.7.22
   GDP + H+ + D-Mannose 1-phosphate -> GDP-D-mannose + Phosphate  (cytosol)
   Genes: WP_068396753.1 or WP_068396968.1

108. Myo-inositol 1-phosphatase, EC 3.1.3.25
   H2O + 1D-myo-Inositol 1-phosphate -> Myo-Inositol + Phosphate  (cytosol)
   Genes: WP_068395735.1

109. Undecaprenyl-diphosphatase
   H2O + Undecaprenyl diphosphate -> H+ + Phosphate + Undecaprenyl phosphate  (cytosol)
   Genes: WP_068397387.1

110. Undecaprenol-phosphate galactosephosphotransferase
   2 H+ + Undecaprenyl phosphate + UDPgalactose -> UMP + Undecaprenyl diphosphate galactose  (cytosol)

Genes: WP_068395980.1, WP_068396256.1, WP_068396262.1, WP_068399783.1, WP_068396453.1, WP_068401579.1, WP_068400573.1, WP_068402236.1, WP_068398546.1, WP_068398216.1, WP_083542356.1, WP_068398587.1, WP_068398897.1, WP_068399129.1, WP_068399787.1, WP_068400346.1, WP_068401818.1, WP_068402041.1, WP_083542402.1, WP_068397076.1, WP_068403029.1, WP_068403318.1, WP_068398561.1, WP_068396753.1, WP_068396968.1, WP_068399092.1, WP_068395735.1, WP_068403276.1, WP_068397050.1, WP_068397047.1, WP_068402409.1, WP_083542533.1, WP_068399457.1, WP_068395829.1, WP_068403280.1, WP_068403278.1, WP_083542544.1, WP_068402075.1, WP_068397387.1, WP_068402905.1, WP_068403236.1

Subsystem: Cell Envelope Biosynthesis